Organism: Erythrobacter longus. Proteins placed by automatic annotation (unreviewed entries).

Member: phosphogluconate dehydratase (EC 4.2.1.12). Genes: edd (EH31_09105, A0A074MXA2)
  6-phospho-D-gluconate = 2-dehydro-3-deoxy-6-phospho-D-gluconate + H2O [RHEA:17277]

Pathway: Entner-Doudoroff pathway (carbohydrate metabolism) in Erythrobacter longus.
